Gut microbiome atlas model msp_0569: D-Glutamine and D-glutamate metabolism
Organism: Anaerotruncus sp. CAG:528 (metagenomic species pangenome msp_0569)
3 reactions.
The model file names no subsystems; reactions are grouped by the subsystem or pathway that their identifiers have in BiGG, VMH, KEGG or MetaCyc, so a group may be only a fragment of its pathway.

1. L-Glutamate racemase (rxn00193), EC 5.1.1.3
   L-Glutamate ⇌ D-Glutamate  (cytosol)

2. UDP-N-acetylmuramoyl-L-alanine:D-glutamate ligase(ADP-forming) (rxn02008), EC 6.3.2.9
   ATP + D-Glutamate + UDP-N-acetylmuramoyl-L-alanine → ADP + Phosphate + H+ + UDP-N-acetylmuramoyl-L-alanyl-D-glutamate  (cytosol)

3. UDP-N-acetylmuramate:L-alanine ligase (ADP-forming) (rxn02286), EC 6.3.2.8
   ATP + L-Alanine + UDP-MurNAc → ADP + Phosphate + H+ + UDP-N-acetylmuramoyl-L-alanine  (cytosol)